PpGpp biosynthesis in Streptomyces davaonensis JCM 4913

Class: Purine metabolism. Proteins placed by automatic annotation (unreviewed entries).

Sub-pathway: ppGpp from GTP
Step 1 of 2: GTP diphosphokinase (EC 2.7.6.5). Genes: relA (BN159_7076, K4RDG9)
  GTP + ATP = guanosine 3'-diphosphate 5'-triphosphate + AMP [RHEA:22088]
